Organism: Homo sapiens
Evidence: text mining, prediction, high-throughput screens or automatic expansion of pathway diagrams; not curated as such by hand

Text-mined or predicted regulation:
- Transcription factors without a cited paper, each regulates transcription of [this gene product]: ETS1, FOS, FOXA1, HNF4A, TFAP2C [PAZAR, DoRothEA confidence D]; REST [ReMap, DoRothEA confidence D]

Target: CDK5R2
Identifier: Q13319
Protein name: Cyclin-dependent kinase 5 activator 2